Organism: secondary endosymbiont of Ctenarytaina eucalypti. Proteins placed by automatic annotation (unreviewed entries).

Sub-pathway: AMP from IMP
Step 1 of 2: adenylosuccinate synthase (EC 6.3.4.4). Genes: purA (A359_04840, J3TFD0)
  IMP + L-aspartate + GTP = N(6)-(1,2-dicarboxyethyl)-AMP + GDP + phosphate + 2 H(+) [RHEA:15753]
Step 2 of 2: adenylosuccinate lyase (EC 4.3.2.2). Genes: A359_01170 (J3TWW3)
  (2S)-2-[5-amino-1-(5-phospho-beta-D-ribosyl)imidazole-4-carboxamido]succinate = 5-amino-1-(5-phospho-beta-D-ribosyl)imidazole-4-carboxamide + fumarate [RHEA:23920]
  N(6)-(1,2-dicarboxyethyl)-AMP = fumarate + AMP [RHEA:16853]

Pathway: AMP biosynthesis via de novo pathway (purine metabolism) in secondary endosymbiont of Ctenarytaina eucalypti.
